Protein translocation > mitochondrion > inner mitochondrion membrane TIM22 insertion system > component Tim13
Trochodendron aralioides, MapMan bin assignment (PLAZA 5.0)

Identifier: 23.2.4.5
Parent bin: Protein translocation > mitochondrion > inner mitochondrion membrane TIM22 insertion system

Genes assigned to this bin (1):
- TAR374G1499
